KDO(2)-lipid A biosynthesis in Psychrosphaera haliotis

Class: Glycolipid biosynthesis. Proteins placed by automatic annotation (unreviewed entries).

Sub-pathway: KDO(2)-lipid A from CMP-3-deoxy-D-manno-octulosonate and lipid IV(A)
Step 3 of 4: Kdo2-lipid IVA acyltransferase (EC 2.3.1.241). Genes: lpxL (GNP35_07800, A0A6N8FCB2)
  an alpha-Kdo-(2->4)-alpha-Kdo-(2->6)-lipid IVA + a fatty acyl-[ACP] = an alpha-Kdo-(2->4)-alpha-Kdo-(2->6)-(acyl)-lipid IVA + holo-[ACP] [RHEA:69396]

Not placed at a step:
Other members. Genes: acpP (GNP35_05305, A0A6N8FAE4)
